Pathway: Efferocytosis - Stegodyphus dumicola
KEGG pathway sdm04148
Organism: Stegodyphus dumicola (Eukaryotes > Animals > other Arthropods > Chelicerates)
Genes are placed on KEGG's reference pathway by orthology. The organism may not use every step.
Class: Cellular Processes > Transport and catabolism

Interactions and regulation (reference wiring, genes placed by orthology)
  118179528 [CASP3]/LOC118199480 activates 118182350 [XKR4_6_7] group (118182350 [XKR4_6_7], 118185451 [XKR4_6_7], 118187261 [XKR4_6_7], 118193310 [XKR4_6_7]).
  118182350 [XKR4_6_7] group changes state to Phosphatidylserine.
  Phosphatidylserine binds 118187928 [MFGE8].
  118203999 [ANO4]/118183632 [ANO7] changes state to Phosphatidylserine.
  Calr binds LRP1.
  LRP1 binds 118192356 [GULP1].
  118192356 [GULP1] activates 118189062 [RAC1] group (118189062 [RAC1], 118200907 [RAC1], 118203382 [RAC1], 118191064 [RAC1]).
  118189062 [RAC1] group activates 118197423 [ABCA1].
  118192492 [PTK2] phosphorylates p130CAS.
  p130CAS binds Crk.
  Crk activates mbc by binding.
  mbc activates 118189062 [RAC1] group.
  118184138 [MEGF10_11] binds 118192356 [GULP1].
  118199164 [MAP2K1] phosphorylates rl.
  rl indirectly induces expression of SERCA/LOC118188759.
  SERCA/LOC118188759 indirectly inhibits LOC118184155/LOC118185738.
  LOC118184155/LOC118185738 phosphorylates p38b.
  p38b phosphorylates MAPk-Ak2/118194767 [MAPKAPK2].
  MAPk-Ak2/118194767 [MAPKAPK2] changes state to 118200660 [ALOX5] (phosphorylation).
  Ced-12 binds mbc.
  Rab5 binds Vps8 group (Vps8, Vps11, Vps16A, dor, car, 118198788 [VPS3]).
  rl activates LOC118192256/LOC118185803.
  118193327 [DUSP2S] group (118193327 [DUSP2S], 118182671 [DUSP2S], 118194031 [DUSP2S], 118183175 [DUSP2S]) inhibits rl.
  Vps11 group (Vps11, Vps16A, dor, car, lt) binds Rab7/118203021 [RAB7A].

Genes
  118179528: caspase-8-like [K02187; EC 3.4.22.56]
  LOC118199480 (118199480): caspase-like [K02187; EC 3.4.22.56]
  LOC118198070 (118198070): sphingosine kinase 1-like [K04718; EC 2.7.1.91]
  iPLA2-VIA (118202602): 85/88 kDa calcium-independent phospholipase A2-like isoform X1 [K16343; EC 3.1.1.4]
  118197423: ATP-binding cassette sub-family A member 2-like isoform X1 [K05641]
  Tace (118180981): ADAM 17-like protease [K06059; EC 3.4.24.86]
  LOC118200803 (118200803): disintegrin and metalloproteinase domain-containing protein 10 homolog [K06704; EC 3.4.24.81]
  LOC118188832 (118188832): disintegrin and metalloproteinase domain-containing protein 10-like [K06704; EC 3.4.24.81]
  kuz (118203260): disintegrin and metalloproteinase domain-containing protein 10 homolog [K06704; EC 3.4.24.81]
  LOC118185997 (118185997): uncharacterized protein LOC118185997 [K06704; EC 3.4.24.81]
  LOC118186283 (118186283): disintegrin and metalloproteinase domain-containing protein 10-like [K06704; EC 3.4.24.81]
  LOC118186863 (118186863): disintegrin and metalloproteinase domain-containing protein 10-like [K06704; EC 3.4.24.81]
  LOC118184918 (118184918): hypoxia-inducible factor 1-alpha-like isoform X1 [K08268]
  tgo (118193172): aryl hydrocarbon receptor nuclear translocator homolog isoform X1 [K09097]
  rl (118198159): mitogen-activated protein kinase 1-like isoform X1 [K04371; EC 2.7.11.24]
  LOC118192256 (118192256): CCAAT/enhancer-binding protein epsilon-like [K10048]
  LOC118185803 (118185803): CCAAT/enhancer-binding protein beta-like [K10048]
  LOC118183548 (118183548): retinoic acid receptor RXR-alpha-B-like isoform X1 [K08524]
  LOC118199650 (118199650): retinoic acid receptor RXR-alpha-B-like isoform X1 [K08524]
  118187928: lactadherin-like isoform X1 [K17253]
  118199164: dual specificity mitogen-activated protein kinase kinase 1-like [K04368; EC 2.7.12.2]
  118192902: cyclic AMP-dependent transcription factor ATF-1-like isoform X1 [K05870]
  LOC118188759 (118188759): calcium-transporting ATPase sarcoplasmic/endoplasmic reticulum type-like [K05853; EC 7.2.2.10]
  SERCA (118186641): LOW QUALITY PROTEIN: calcium-transporting ATPase sarcoplasmic/endoplasmic reticulum type-like [K05853; EC 7.2.2.10]
  LOC118184155 (118184155): calcium/calmodulin-dependent protein kinase type II alpha chain-like [K04515; EC 2.7.11.17]
  LOC118185738 (118185738): calcium/calmodulin-dependent protein kinase type II alpha chain-like [K04515; EC 2.7.11.17]
  p38b (118186295): LOW QUALITY PROTEIN: mitogen-activated protein kinase 14-like [K04441; EC 2.7.11.24]
  MAPk-Ak2 (118194228): MAP kinase-activated protein kinase 2-like [K04443; EC 2.7.11.1]
  118194767: MAP kinase-activated protein kinase 3-like [K04443; EC 2.7.11.1]
  118200660: allene oxide synthase-lipoxygenase protein-like [K00461; EC 1.13.11.34]
  118193327: dual specificity protein phosphatase 1-like [K04459; EC 3.1.3.16, 3.1.3.48]
  118182671: uncharacterized protein LOC118182671 [K04459; EC 3.1.3.16, 3.1.3.48]
  118194031: dual specificity protein phosphatase 7-like isoform X1 [K04459; EC 3.1.3.16, 3.1.3.48]
  118183175: uncharacterized protein LOC118183175 isoform X1 [K04459; EC 3.1.3.16, 3.1.3.48]
  118203999: anoctamin-5-like isoform X1 [K19499]
  118183632: anoctamin-7-like [K19501]
  118182350: XK-related protein 4-like [K26811]
  118185451: XK-related protein 6-like [K26811]
  118187261: XK-related protein 7-like [K26811]
  118193310: XK-related protein 4-like [K26811]
  CDC50 (118188828): cell cycle control protein 50A-like [K26935]
  118192492: focal adhesion kinase 1-like isoform X1 [K05725; EC 2.7.10.2]
  p130CAS (118185702): breast cancer anti-estrogen resistance protein 1-like isoform X1 [K05726]
  Crk (118190052): adapter molecule Crk-like [K04438]
  Ced-12 (118182895): engulfment and cell motility protein 1-like [K12366]
  mbc (118184119): dedicator of cytokinesis protein 1-like [K13708]
  118189062: ras-related protein ced-10-like [K04392]
  118200907: ras-related C3 botulinum toxin substrate 1-like [K04392]
  118203382: ras-related C3 botulinum toxin substrate 1-like [K04392]
  118191064: ras-related C3 botulinum toxin substrate 1 [K04392]
  Calr (118201643): calreticulin-like [K08057]
  LRP1 (118191703): low-density lipoprotein receptor-related protein 1-like isoform X1 [K04550]
  118184138: protein draper-like isoform X1 [K24068]
  118192356: PTB domain-containing engulfment adapter protein 1-like [K23285]
  Rab5 (118184866): ras-related protein Rab-5B-like [K07888]
  118198788: transforming growth factor-beta receptor-associated protein 1-like isoform X1 [K20177]
  Vps8 (118187125): vacuolar protein sorting-associated protein 8 homolog [K20178]
  Vps11 (118204874): vacuolar protein sorting-associated protein 11 homolog [K20179]
  Vps16A (118191372): vacuolar protein sorting-associated protein 16 homolog [K20180]
  dor (118198058): vacuolar protein sorting-associated protein 18 homolog [K20181]
  car (118206143): vacuolar protein sorting-associated protein 33A-like [K20182]
  118190629: ras-related protein Rab-14-like [K07881]
  Rab14 (118204156): ras-related protein Rab-14 [K07881]
  lt (118192295): vacuolar protein sorting-associated protein 41 homolog isoform X1 [K20184]
  118203021: ras-related protein Rab-7a-like [K07897; EC 3.6.5.2]
  Rab7 (118181285): ras-related protein rab7 [K07897; EC 3.6.5.2]
  118185742: arginase-1-like isoform X1 [K01476; EC 3.5.3.1]
  118192181: uncharacterized protein LOC118192181 [K01581; EC 4.1.1.17]
  118186947: ornithine decarboxylase 1-like isoform X1 [K01581; EC 4.1.1.17]
  118186948: ornithine decarboxylase-like [K01581; EC 4.1.1.17]
  118202356: carnitine O-palmitoyltransferase 1, liver isoform-like [K08765; EC 2.3.1.21]
  118182119: carnitine O-palmitoyltransferase 1, liver isoform-like [K08765; EC 2.3.1.21]
  whd (118183843): carnitine O-palmitoyltransferase 1, liver isoform-like [K08765; EC 2.3.1.21]
  RFeSP (118196484): cytochrome b-c1 complex subunit Rieske, mitochondrial-like [K00411; EC 7.1.1.8]
  118188222: homeobox protein extradenticle-like [K09355]
  118189019: pre-B-cell leukemia transcription factor 1-like isoform X1 [K09355]
  LOC118186245 (118186245): gastric triacylglycerol lipase-like [K01052; EC 3.1.1.13]
  LOC118206023 (118206023): phospholipase A2 group XV-like [K06129; EC 3.1.1.5]
  LOC118185411 (118185411): phospholipase A2 group XV-like [K06129; EC 3.1.1.5]
  LOC118187149 (118187149): phospholipase A2 group XV-like [K06129; EC 3.1.1.5]
  118202936: solute carrier family 2, facilitated glucose transporter member 1-like [K07299]
  118181212: glucose transporter type 1-like isoform X1 [K07299]
  118192580: solute carrier family 2, facilitated glucose transporter member 1-like [K07299]
  118192588: solute carrier family 2, facilitated glucose transporter member 1-like isoform X1 [K07299]
  118202690: glucose transporter type 1-like isoform X1 [K07299]
  118205460: tyrosine-protein phosphatase non-receptor type 11-like isoform X1 [K07293; EC 3.1.3.48]
